Vibrio_splendidus_S52_bc47_testmultiplegenomes (TheMEMOLab/SalmonMicrobialGenomeAtlas_SMGA): ROS detoxification
Organism: Vibrio splendidus
3 reactions and 4 genes.

1. Superoxide Dismutase (SPODM), EC 1.15.1.1
   2 proton + 2 superoxide -> Hydrogen peroxide + O2  (cytosol)
   Genes: Vibrio_splendidus_S52_bc47__testmultiplegenomes.RAST.CDS.1258 or Vibrio_splendidus_S52_bc47__testmultiplegenomes.RAST.CDS.2000

2. hydrogen peroxide reductase (thioredoxin) (THIORDXi), EC 1.11.1.15, 1.11.1.16
   Hydrogen peroxide + Reduced thioredoxin -> 2 Water + Oxidized thioredoxin  (cytosol)
   Genes: Vibrio_splendidus_S52_bc47__testmultiplegenomes.RAST.CDS.1838

3. Hydrogen-Peroxide:Hydrogen-Peroxide Oxidoreductase Ec:1.11.1.6 (r0010)
   2 Hydrogen peroxide -> 2 Water + O2  (cytosol)
   Genes: Vibrio_splendidus_S52_bc47__testmultiplegenomes.RAST.CDS.4495